Protein modification > phosphorylation > TKL protein kinase superfamily > LRR-VI protein kinase families > protein kinase (LRR-VI-1)
Capsicum annuum, MapMan bin assignment (PLAZA 5.0)

Identifier: 18.4.1.6.1
Parent bin: Protein modification > phosphorylation > TKL protein kinase superfamily > LRR-VI protein kinase families

Genes assigned to this bin (6):
- CAN.G128.139
- CAN.G1491.1
- CAN.G134.58
- CAN.G473.82
- CAN.G279.18
- CAN.G106.26
